# Protein processing in endoplasmic reticulum - Methanospirillum hungatei
KEGG pathway mhu04141
Organism: Methanospirillum hungatei (Prokaryotes > Archaea > Methanobacteriota > Methanospirillum)
Derived from the reference map by orthology, which does not show that the pathway is active here.
Class: Genetic Information Processing > Folding, sorting and degradation

The endoplasmic reticulum (ER) is a subcellular organelle where proteins are folded with the help of lumenal chaperones. Newly synthesized peptides enter the ER via the sec61 pore and are glycosylated. Correctly folded proteins are packaged into transport vesicles that shuttle them to the Golgi complex. Misfolded proteins are retained within the ER lumen in complex with molecular chaperones. Proteins that are terminally misfolded bind to BiP and are directed toward degradation through the proteasome in a process called ER-associated degradation (ERAD). Accumulation of misfolded proteins in the ER causes ER stress and activates a signaling pathway called the unfolded protein response (UPR). In certain severe situations, however, the protective mechanisms activated by the UPR are not sufficient to restore normal ER function and cells die by apoptosis.

Genes:
  Mhun_0659: protein translocase subunit secE/sec61 gamma [K07342]
  Mhun_2270: Uncharacterized membrane protein required for N-linked glycosylation-like protein [K07151; EC 2.4.99.18]
  Mhun_3066: Uncharacterized membrane protein required for N-linked glycosylation-like protein [K07151; EC 2.4.99.18]
  Mhun_3149: Uncharacterized membrane protein required for N-linked glycosylation-like protein [K07151; EC 2.4.99.18]
  Mhun_0817: AAA family ATPase, CDC48 subfamily [K13525]
  Mhun_0154: heat shock protein Hsp20 [K13993]
  Mhun_0599: heat shock protein Hsp20 [K13993]
  Mhun_0816: hypothetical protein [K13993]
  Mhun_1128: translation initiation factor 2 subunit alpha (aeIF-2a) [K03237]
